One subsystem of ecModel_batch_improved (Yeast-Species-GEMs, ec_Dekkera_bruxellensis_GEM), a genome-scale metabolic model of Brettanomyces bruxellensis: 3 reactions and 3 genes.

- ATP + L-aspartate → 4-phospho-L-aspartate + ADP in the cytoplasm. aspartate kinase (EC 2.7.2.4), encoded by A0A3F2YA09_DEKBR.
- 4-phospho-L-aspartate + H+ + NADPH → L-aspartate 4-semialdehyde + NADP(+) + phosphate in the cytoplasm. aspartate-semialdehyde dehydrogenase (EC 1.2.1.11), encoded by A0A3F2Y4C8_DEKBR.
- ATP + H+ + sulphate + 7.716e-06 prot_A0A3F2Y0G5 → 5'-adenylyl sulfate + diphosphate in the cytoplasm. sulfate adenylyltransferase (No1), encoded by A0A3F2Y0G5_DEKBR.

Subsystem: Monobactam biosynthesis